Pyruvate metabolism in Halobacillus karajensis DSM 14948
Subsystem of EMBL GEMs Halobacillus karajensis DSM 14948, a genome-scale metabolic model of Halobacillus karajensis DSM 14948. It holds 8 reactions and 9 genes.
The model file names no subsystems; reactions are grouped by the subsystem or pathway that their identifiers have in BiGG, VMH, KEGG or MetaCyc, so a group may be only a fragment of its pathway.

1. Acetate kinase, EC 2.7.2.15
   Acetate + ATP <=> Acetyl phosphate + ADP  (cytosol)
   Genes: WP_035509654.1

2. Phosphotransacetylase, EC 2.3.1.8
   Acetyl-CoA + Phosphate <=> Acetyl phosphate + CoA  (cytosol)
   Genes: WP_074733198.1

3. Acetyl-CoA synthetase, EC 6.2.1.1
   Acetate + ATP + CoA => Acetyl-CoA + AMP + Diphosphate  (cytosol)
   Genes: WP_035505079.1 or WP_035507393.1 or (WP_035507393.1 and WP_035508583.1)

4. Acetaldehyde dehydrogenase (acetylating), EC 1.2.1.10
   Acetaldehyde + CoA + NAD+ <=> Acetyl-CoA + H+ + NADH  (cytosol)
   Genes: WP_074735863.1

5. Succinyl-CoA:acetate CoA transferase, EC 2.8.3.18
   Acetate + Succinyl-CoA <=> Acetyl-CoA + Succinate  (cytosol)
   Genes: WP_074733069.1

6. Alcohol dehydrogenase (ethanol), EC 1.1.1.71
   Ethanol + NAD+ <=> Acetaldehyde + H+ + NADH  (cytosol)
   Genes: WP_074734673.1

7. Lactate racemase, EC 5.1.2.1
   L-Lactate <=> D-Lactate  (cytosol)
   Genes: WP_074733090.1

8. D-Lactaldehyde NAD+ oxidoreductase (glutathione-formylating)
   Reduced glutathione + D-Lactaldehyde + NAD+ <=> H+ + (R)-S-Lactoylglutathione + NADH  (cytosol)

Genes: WP_074735863.1, WP_035509654.1, WP_035505079.1, WP_035507393.1, WP_035508583.1, WP_074734673.1, WP_074733090.1, WP_074733198.1, WP_074733069.1